Sanguibacter sp. Z1732
======================

Carbohydrate-active enzymes of this genome, by CAZy family (locus or protein name [GenBank protein]).
Taxonomy ID: 3435412
Lineage: cellular organisms; Bacteria; Bacillati; Actinomycetota; Actinomycetes; Micrococcales; Sanguibacteraceae; Sanguibacter; unclassified Sanguibacter
Glycoside Hydrolases (GH) in 63 proteins; GlycosylTransferases (GT) in 43 proteins; Polysaccharide Lyases (PL) in 9 proteins; Carbohydrate Esterases (CE) in 9 proteins; Carbohydrate-Binding Modules (CBM) in 9 proteins

GH1
  ACRRRO_08010 [XWN44368.1]
GH2
  ACRRRO_06180 [XWN44062.1]
  ACRRRO_08510 [XWN44454.1]
  ACRRRO_08015 [XWN44369.1]
  ACRRRO_11890 [XWN41295.1]
GH3
  ACRRRO_09235 [XWN44571.1]
  ACRRRO_03565 [XWN43620.1]
  ACRRRO_21570 [XWN42942.1]
  ACRRRO_01820 [XWN44891.1]
GH3+GH171
  ACRRRO_05345 [XWN43914.1]
GH4
  ACRRRO_21345 (fragment) [XWN42909.1]
GH10
  ACRRRO_06830 (fragment) [XWN44171.1]
  ACRRRO_01500 [XWN43268.1]
  ACRRRO_06835 [XWN44172.1]
  ACRRRO_06825 (fragment) [XWN44170.1]
  ACRRRO_09270 (fragment) [XWN44576.1]
GH13
  ACRRRO_11860 [XWN41290.1]
  ACRRRO_13760 (TreS) [XWN41631.1]
  ACRRRO_13765 [XWN41632.1]
  ACRRRO_17250 (TreY) [XWN42228.1]
GH15
  ACRRRO_10965 [XWN44851.1]
GH20
  ACRRRO_17930 [XWN42332.1]
GH27
  ACRRRO_04680 [XWN43802.1]
GH29
  ACRRRO_11440 (fragment) [XWN41216.1]
  ACRRRO_11445 (fragment) [XWN44973.1]
  ACRRRO_09335 (fragment) [XWN44587.1]
GH35
  ACRRRO_06330 [XWN44088.1]
GH36
  ACRRRO_06155 [XWN44931.1]
GH42
  ACRRRO_00705 [XWN43136.1]
  ACRRRO_06960 [XWN44195.1]
GH51
  ACRRRO_04660 [XWN43799.1]
  ACRRRO_04725 [XWN44923.1]
GH53+CBM61
  ACRRRO_06930 [XWN44189.1]
GH65
  ACRRRO_05515 [XWN43944.1]
  ACRRRO_19565 (fragment) [XWN45021.1]
GH77
  ACRRRO_21540 (MalQ) [XWN42938.1]
GH78
  ACRRRO_04730 [XWN43810.1]
GH89
  ACRRRO_06085 (fragment) [XWN44045.1]
  ACRRRO_06090 (fragment) [XWN44046.1]
GH95
  ACRRRO_00710 (fragment) [XWN43137.1]
GH106
  ACRRRO_08320 (fragment) [XWN44424.1]
GH116
  ACRRRO_13445 (fragment) [XWN41575.1]
  ACRRRO_13440 (fragment) [XWN41574.1]
GH120
  ACRRRO_06780 [XWN44165.1]
GH123
  ACRRRO_01565 [XWN43278.1]
GH127
  ACRRRO_14515 [XWN41761.1]
GH146
  ACRRRO_14505 (fragment) [XWN41759.1]
  ACRRRO_14510 (fragment) [XWN41760.1]
GH172
  ACRRRO_13415 (fragment) [XWN41570.1]
  ACRRRO_13400 [XWN41567.1]
GH183
  ACRRRO_13420 [XWN41571.1]
GH183+CBM16
  ACRRRO_13450 (fragment) [XWN41576.1]
GH184
  ACRRRO_18355 [XWN42405.1]
GH188
  ACRRRO_06270 [XWN44077.1]
GHnc
  ACRRRO_15265 (fragment) [XWN41892.1]
  ACRRRO_15285 [XWN41896.1]
  ACRRRO_03265 [XWN43568.1]
  ACRRRO_12770 [XWN41445.1]
GT1
  ACRRRO_02685 (fragment) [XWN43467.1]
  ACRRRO_05010 [XWN43862.1]
  ACRRRO_02880 [XWN43501.1]
GT2
  ACRRRO_02115 [XWN43372.1]
  ACRRRO_17745 [XWN42300.1]
  ACRRRO_02190 [XWN44897.1]
  ACRRRO_06535 (fragment) [XWN44127.1]
  ACRRRO_02225 [XWN43393.1]
  ACRRRO_09120 [XWN44551.1]
  ACRRRO_03850 [XWN43668.1]
  ACRRRO_02175 [XWN43384.1]
  ACRRRO_05425 [XWN43927.1]
  ACRRRO_02220 [XWN43392.1]
  ACRRRO_02160 [XWN43381.1]
GT4
  ACRRRO_19825 (fragment) [XWN42649.1]
  ACRRRO_17320 (fragment) [XWN42235.1]
  ACRRRO_11350 [XWN41199.1]
  ACRRRO_03890 [XWN43676.1]
  ACRRRO_17325 (fragment) [XWN42236.1]
  ACRRRO_11320 [XWN41193.1]
  ACRRRO_02885 [XWN43502.1]
  ACRRRO_03765 [XWN43652.1]
  ACRRRO_03840 [XWN43666.1]
  ACRRRO_03895 [XWN43677.1]
  ACRRRO_03400 [XWN43591.1]
  ACRRRO_01525 [XWN43272.1]
  ACRRRO_02890 [XWN43503.1]
  ACRRRO_11295 [XWN41188.1]
  ACRRRO_20010 [XWN42677.1]
  ACRRRO_19885 (GlgA) [XWN42657.1]
  ACRRRO_03775 [XWN43654.1]
  ACRRRO_03905 [XWN43679.1]
GT4+GT2
  ACRRRO_03880 [XWN43674.1]
GT20
  ACRRRO_10705 [XWN44807.1]
GT28
  ACRRRO_20340 (MurG) [XWN42736.1]
GT39
  ACRRRO_03335 [XWN43578.1]
GT51
  ACRRRO_10070 [XWN44711.1]
  ACRRRO_07665 [XWN44313.1]
GT119
  ACRRRO_07370 [XWN44268.1]
  ACRRRO_20345 [XWN42737.1]
GTnc+GT2
  ACRRRO_11360 [XWN41201.1]
PL8
  ACRRRO_14680 [XWN41788.1]
  ACRRRO_14750 (fragment) [XWN41800.1]
  ACRRRO_13780 [XWN41633.1]
  ACRRRO_14755 (fragment) [XWN41801.1]
PL9
  ACRRRO_16155 (fragment) [XWN42043.1]
  ACRRRO_16160 (fragment) [XWN42044.1]
PL26
  ACRRRO_04765 (fragment) [XWN43817.1]
PL33
  ACRRRO_07250 [XWN44247.1]
PLnc
  ACRRRO_01910 [XWN43334.1]
CE7
  ACRRRO_02920 [XWN43509.1]
CE9
  ACRRRO_01665 (fragment) [XWN43295.1]
  ACRRRO_02960 (NagA) (fragment) [XWN44904.1]
CE12
  ACRRRO_04770 [XWN43818.1]
CE14
  ACRRRO_02490 [XWN43437.1]
  ACRRRO_02845 (McA) [XWN43496.1]
CE15
  ACRRRO_01585 (fragment) [XWN43282.1]
  ACRRRO_01575 (fragment) [XWN43280.1]
  ACRRRO_01730 [XWN43308.1]
CBM48+GH13
  ACRRRO_17240 (TreZ) [XWN42226.1]
  ACRRRO_13745 (GlgB) [XWN41629.1]
  ACRRRO_13790 (GlgX) [XWN41635.1]
CBM50
  ACRRRO_13355 [XWN41558.1]
  ACRRRO_20475 [XWN42759.1]
CBM50+CBM50
  ACRRRO_11425 [XWN41213.1]
CBM50+CBM50+GH23
  ACRRRO_17020 [XWN42188.1]